N(7)-methylguanine-tRNA biosynthesis in Microbacter margulisiae

Class: tRNA modification. Proteins placed by automatic annotation (unreviewed entries).

Member: tRNA (guanine(46)-N(7))-methyltransferase (EC 2.1.1.33). Genes: trmB (FHX64_001618, A0A7W5DRK5)
  guanosine(46) in tRNA + S-adenosyl-L-methionine = N(7)-methylguanosine(46) in tRNA + S-adenosyl-L-homocysteine [RHEA:42708]
